# Bacterial secretion system - Microbulbifer sp. THAF38
KEGG pathway mict03070
Organism: Microbulbifer sp. THAF38 (Prokaryotes > Bacteria > other Gammaproteobacteria > Microbulbifer)
The steps and any description are KEGG's general ones. This genome's genes are matched to them by orthology.
Class: Environmental Information Processing > Membrane transport

Gram-negative bacteria secrete a wide range of proteins whose functions include biogenesis of organelles, such as pilli and flagella, nutrient acquisition, virulence, and efflux of drugs and other toxins. Six distinct secretion systems have been shown to mediate protein export through the inner and outer membranes of Gram-negative bacteria. These pathways are highly conserved throughout the Gram-negative bacterial species. In Gram-positive bacteria, secreted proteins are commonly translocated across the single membrane by the Sec pathway or the two-arginine (Tat) pathway.

Genes:
- FIU95_08940: Outer membrane efflux protein [K12340]
- tolC (FIU95_18975): Outer membrane protein TolC precursor [K12340]
- xcpQ (FIU95_10435): Type II secretion system protein D precursor [K02453]
- xcpP (FIU95_10440): Type II secretion system protein N [K02452]
- epsF1 (FIU95_10425): Type II secretion system protein F [K02455]
- xcpT (FIU95_10415): Type II secretion system protein G precursor [K02456]
- FIU95_10410: hypothetical protein [K02457]
- gspI (FIU95_10405): Putative type II secretion system protein I precursor [K02458]
- xcpW (FIU95_10400): Type II secretion system protein J precursor [K02459]
- gspK (FIU95_10395): Putative type II secretion system protein K [K02460]
- epsL (FIU95_10390): Type II secretion system protein L [K02461]
- epsM (FIU95_10385): Type II secretion system protein M [K02462]
- epsE1 (FIU95_10430): Type II secretion system protein E [K02454; EC 7.4.2.8]
- epsE2 (FIU95_19020): Type II secretion system protein E [K02454; EC 7.4.2.8]
- FIU95_05345: preprotein translocase subunit SecD [K03072]
- FIU95_05350: preprotein translocase subunit SecF [K03074]
- FIU95_02310: preprotein translocase subunit SecE [K03073]
- secG (FIU95_16985): Protein-export membrane protein SecG [K03075]
- FIU95_02480: preprotein translocase subunit SecY [K03076]
- FIU95_09105: preprotein translocase subunit YajC [K03210]
- yidC (FIU95_21065): Membrane protein insertase YidC [K03217]
- FIU95_15525: preprotein translocase subunit SecA [K03070; EC 7.4.2.8]
- ftsY (FIU95_20570): Signal recognition particle receptor FtsY [K03110]
- secB (FIU95_20100): Protein-export protein SecB [K03071]
- ffh (FIU95_06405): Signal recognition particle protein [K03106; EC 3.6.5.4]
- tatA1 (FIU95_10250): Sec-independent protein translocase protein TatA [K03116]
- tatA2 (FIU95_20385): Sec-independent protein translocase protein TatA [K03116]
- tatB (FIU95_20380): Sec-independent protein translocase protein TatB [K03117]
- tatC (FIU95_20375): Sec-independent protein translocase protein TatC [K03118]
- FIU95_01325: Phage-related baseplate assembly protein [K11904]
- FIU95_01330: hypothetical protein [K11903]
- FIU95_01230: Type VI secretion lipoprotein [K11906]
- FIU95_01245: Intracellular multiplication and macrophage-killing protein [K11891]
- FIU95_01240: hypothetical protein [K11892]
- clpB1 (FIU95_01300): Chaperone protein ClpB [K11907]
- FIU95_01225: FHA domain protein [K11913]
